Arginine and proline metabolism - Oceanidesulfovibrio marinus
KEGG pathway dms00330
Organism: Oceanidesulfovibrio marinus (Prokaryotes > Bacteria > Thermodesulfobacteriota > Oceanidesulfovibrio)
The steps and any description are KEGG's general ones. This genome's genes are matched to them by orthology.
Class: Metabolism > Amino acid metabolism

[Proline biosynthesis, glutamate => proline (module M00015, complete in this genome)]
Step 1: L-Glutamate => L-Glutamyl 5-phosphate. ATP + L-Glutamate <=> ADP + L-Glutamyl 5-phosphate (R00239, EC 2.7.2.11). Catalysed by glutamate 5-kinase: proB (E8L03_17915).
Step 2: L-Glutamyl 5-phosphate => L-Glutamate 5-semialdehyde. L-Glutamate 5-semialdehyde + Orthophosphate + NADP+ <=> L-Glutamyl 5-phosphate + NADPH + H+ (R03313, EC 1.2.1.41). Catalysed by glutamate-5-semialdehyde dehydrogenase: E8L03_05375.
Step 3: L-Glutamate 5-semialdehyde <=> (S)-1-Pyrroline-5-carboxylate. L-Glutamate 5-semialdehyde <=> (S)-1-Pyrroline-5-carboxylate + H2O (R03314). Non-enzymatic.
Step 4: (S)-1-Pyrroline-5-carboxylate <=> L-Proline. L-Proline + NADP+ <=> (S)-1-Pyrroline-5-carboxylate + NADPH + H+ (R01251, EC 1.5.1.2). Catalysed by pyrroline-5-carboxylate reductase: proC (E8L03_06130).

[Proline degradation, proline => glutamate (module M00970, complete in this genome)]
Step 1: L-Proline => (S)-1-Pyrroline-5-carboxylate. L-Proline + Quinone <=> (S)-1-Pyrroline-5-carboxylate + Hydroquinone (R01253, EC 1.5.5.2). Catalysed by proline dehydrogenase: E8L03_13290; RHH-type transcriptional regulator, proline utilization regulon repressor / proline dehydrogenase / delta 1-pyrroline-5-carboxylate dehydrogenase: pruA (E8L03_16195).
Step 2: (S)-1-Pyrroline-5-carboxylate <=> L-Glutamate 5-semialdehyde. L-Glutamate 5-semialdehyde <=> (S)-1-Pyrroline-5-carboxylate + H2O (R03314). Non-enzymatic.
Step 3: L-Glutamate 5-semialdehyde => L-Glutamate. L-Glutamate 5-semialdehyde + NADP+ + H2O <=> L-Glutamate + NADPH + H+ (R13148, EC 1.2.1.88). Catalysed by RHH-type transcriptional regulator, proline utilization regulon repressor / proline dehydrogenase / delta 1-pyrroline-5-carboxylate dehydrogenase: pruA.

[Polyamine biosynthesis, arginine => agmatine => putrescine => spermidine (module M00133, partly present)]
Step 1: L-Arginine => Agmatine. L-Arginine <=> Agmatine + CO2 (R00566, EC 4.1.1.19). Catalysed by arginine decarboxylase: E8L03_00710.
Step 2: Agmatine => Putrescine. Reaction R01157. No gene is listed for this step.
Step 3: New starting compound: S-Adenosyl-L-methionine => S-Adenosylmethioninamine. Reaction R00178. No gene is listed for this step.
Step 4: S-Adenosylmethioninamine + Putrescine => Spermidine. S-Adenosylmethioninamine + Putrescine <=> 5'-Methylthioadenosine + Spermidine (R01920, EC 2.5.1.16). Catalysed by spermidine synthase: E8L03_11565.

[Further reactions]
N4-Acetylaminobutanal => 4-Acetamidobutanoate. N4-Acetylaminobutanal + NAD+ + H2O <=> 4-Acetamidobutanoate + NADH + H+ (R05050, EC 1.2.1.3). Catalysed by aldehyde dehydrogenase (NAD+): E8L03_11520.
(S)-1-Pyrroline-5-carboxylate <=> L-Proline. L-Proline + NAD+ <=> (S)-1-Pyrroline-5-carboxylate + NADH + H+ (R01248, EC 1.5.1.2). Catalysed by pyrroline-5-carboxylate reductase: proC.
L-Arginine => L-Ornithine. L-Arginine + H2O <=> L-Ornithine + Urea (R00551, EC 3.5.3.1). Catalysed by arginase: E8L03_05785.
Agmatine => N-Carbamoylputrescine. Agmatine + H2O <=> N-Carbamoylputrescine + Ammonia (R01416, EC 3.5.3.12). Catalysed by agmatine deiminase: E8L03_20435.
N-Carbamoylputrescine => Putrescine. N-Carbamoylputrescine + H2O <=> Putrescine + CO2 + Ammonia (R01152, EC 3.5.1.53). Catalysed by N-carbamoylputrescine amidase: aguB (E8L03_05350).
4-Aminobutyraldehyde => 4-Aminobutanoate. 4-Aminobutyraldehyde + NADP+ + H2O <=> 4-Aminobutanoate + NADPH + H+ (R01986, EC 1.2.1.3). Catalysed by aldehyde dehydrogenase (NAD+): E8L03_11520.
4-Aminobutyraldehyde => 4-Aminobutanoate. 4-Aminobutyraldehyde + NAD+ + H2O <=> 4-Aminobutanoate + NADH + H+ (R02549, EC 1.2.1.3). Catalysed by aldehyde dehydrogenase (NAD+): E8L03_11520.
Creatinine => N-Methylhydantoin. Creatinine + H2O <=> N-Methylhydantoin + Ammonia (R02922, EC 3.5.4.21). Catalysed by cytosine/creatinine deaminase: codA (E8L03_05140).
N-Methylhydantoin <=> N-Carbamoylsarcosine. ATP + N-Methylhydantoin + 2 H2O <=> ADP + Orthophosphate + N-Carbamoylsarcosine (R03187, EC 3.5.2.14). Catalysed by N-methylhydantoinase A: E8L03_14585; N-methylhydantoinase B: E8L03_14580.
L-Glutamate 5-semialdehyde => L-Glutamate. L-Glutamate 5-semialdehyde + NAD+ + H2O <=> L-Glutamate + NADH + H+ (R00245, EC 1.2.1.88). Catalysed by RHH-type transcriptional regulator, proline utilization regulon repressor / proline dehydrogenase / delta 1-pyrroline-5-carboxylate dehydrogenase: pruA.
(S)-1-Pyrroline-5-carboxylate => L-Glutamate. (S)-1-Pyrroline-5-carboxylate + NAD+ + 2 H2O <=> L-Glutamate + NADH + H+ (R00707, EC 1.2.1.88). Catalysed by RHH-type transcriptional regulator, proline utilization regulon repressor / proline dehydrogenase / delta 1-pyrroline-5-carboxylate dehydrogenase: pruA.
L-1-Pyrroline-3-hydroxy-5-carboxylate => Hydroxyproline. Hydroxyproline + NAD+ <=> L-1-Pyrroline-3-hydroxy-5-carboxylate + NADH + H+ (R03291, EC 1.5.1.2). Catalysed by pyrroline-5-carboxylate reductase: proC.
L-1-Pyrroline-3-hydroxy-5-carboxylate => Hydroxyproline. Hydroxyproline + NADP+ <=> L-1-Pyrroline-3-hydroxy-5-carboxylate + NADPH + H+ (R03293, EC 1.5.1.2). Catalysed by pyrroline-5-carboxylate reductase: proC.
L-4-Hydroxyglutamate semialdehyde => L-erythro-4-Hydroxyglutamate. L-erythro-4-Hydroxyglutamate + NADH + H+ <=> L-4-Hydroxyglutamate semialdehyde + NAD+ + H2O (R05051, EC 1.2.1.88). Catalysed by RHH-type transcriptional regulator, proline utilization regulon repressor / proline dehydrogenase / delta 1-pyrroline-5-carboxylate dehydrogenase: pruA.
L-erythro-4-Hydroxyglutamate => (4R)-4-Hydroxy-2-oxoglutarate. L-erythro-4-Hydroxyglutamate + 2-Oxoglutarate <=> (4R)-4-Hydroxy-2-oxoglutarate + L-Glutamate (R05052, EC 2.6.1.1). Catalysed by aspartate aminotransferase: E8L03_14165; aspartate aminotransferase: E8L03_08315.
L-1-Pyrroline-3-hydroxy-5-carboxylate => L-erythro-4-Hydroxyglutamate. L-1-Pyrroline-3-hydroxy-5-carboxylate + NAD+ + 2 H2O <=> L-erythro-4-Hydroxyglutamate + NADH + H+ (R04444, EC 1.2.1.88). Catalysed by RHH-type transcriptional regulator, proline utilization regulon repressor / proline dehydrogenase / delta 1-pyrroline-5-carboxylate dehydrogenase: pruA.
L-1-Pyrroline-3-hydroxy-5-carboxylate => L-erythro-4-Hydroxyglutamate. L-1-Pyrroline-3-hydroxy-5-carboxylate + NADP+ + 2 H2O <=> L-erythro-4-Hydroxyglutamate + NADPH + H+ (R04445, EC 1.2.1.88). Catalysed by RHH-type transcriptional regulator, proline utilization regulon repressor / proline dehydrogenase / delta 1-pyrroline-5-carboxylate dehydrogenase: pruA.

[Modules complete in this genome]
Proline biosynthesis, glutamate => proline (M00015)
Proline degradation, proline => glutamate (M00970)
